Lipoprotein biosynthesis (signal peptide cleavage) in Rickettsia amblyommatis str. Ac/Pa

Class: Protein modification. Proteins placed by automatic annotation (unreviewed entries).

Other members. Genes: lspA (APHACPA_1068, A0A0F3N244)
